Clusters of the STRING functional association network
Organism: Cicer arietinum

Mostly uncharacterized, incl. F-box associated domain, and Protein of unknown function DUF1635: LOC101499425, LOC101500389, LOC101502070, LOC101492513, LOC101499859, LOC101507799, LOC101492207, LOC101511131, LOC101506755, LOC101495890, LOC101506990, LOC101511257, LOC101508905
Mixed, incl. Protein of unknown function DUF1635, and Domain unknown function DUF295: LOC101499425, LOC101500389, LOC101499859, LOC101492207, LOC101511131, LOC101495890, LOC101506990, LOC101511257
Mixed, incl. ABI family, and Senescence regulator: LOC101500992, LOC101497253, LOC101499874, LOC101492650, LOC101489421
Mixed, incl. DNA-templated transcriptional start site selection, and F-box protein At3g18720-like: LOC101507851, LOC101500167, LOC101488692, LOC101497481, LOC101511733, LOC101503357, LOC101502533, LOC101512809, LOC101488285, LOC101499487, LOC101500932, LOC101488326, LOC101498876
Mixed, incl. F-box protein At3g18720-like, and DNA-templated transcriptional start site selection: LOC101500167, LOC101503357, LOC101502533, LOC101512809, LOC101500932, LOC101498876
Mostly uncharacterized, incl. Cytokinin-induced F-Box protein AT3G44326-like, and Protein TRM32-like: LOC101499303, LOC101501736, LOC101501035, NAC31, LOC101515654, LOC101511329, LOC101508549, NAC44, LOC101490625, LOC101494707, LOC101491787, LOC101499715, LOC101494556, LOC101508092, LOC101491534, LOC101499034, LOC101507403
Mixed, incl. Cytokinin-induced F-Box protein AT3G44326-like, and Protein TRM32-like: LOC101499303, LOC101501736, NAC31, LOC101515654, NAC44, LOC101491787, LOC101499715, LOC101494556, LOC101508092, LOC101491534, LOC101499034, LOC101507403
Mixed, incl. Cytokinin-induced F-Box protein AT3G44326-like, and Regulation of shoot apical meristem development: LOC101501736, NAC31, LOC101515654, NAC44, LOC101499715, LOC101491534
Mixed, incl. Protein TRM32-like, and Protodermal factor 1: LOC101499303, LOC101491787, LOC101494556, LOC101499034, LOC101507403
Mixed, incl. Serine/threonine phosphatases, family 2C, catalytic domain, and TNFR/NGFR cysteine-rich region: LOC101500038, LOC101509256, LOC101502013, LOC101508135, LOC101512211, LOC101504603, LOC101499809, LOC101509009, LOC101501278, LOC101491849, LOC101488406, LOC101490780, LOC101508380, LOC101508937
Mixed, incl. Protein of unknown function DUF716, and Chloroplast accumulation movement: LOC101509256, LOC101512211, LOC101504603, LOC101490780, LOC101508937
Mixed, incl. TNFR/NGFR cysteine-rich region, and CCAAT/enhancer-binding protein C/EBP: LOC101502013, LOC101499809, LOC101509009, LOC101501278, LOC101488406, LOC101508380
Mostly uncharacterized, incl. F-box protein At3g18720-like, and Rubber elongation factor: LOC101489568, LOC101492065, LOC101494670, LOC101511547, LOC101498744, LOC101496332, LOC101492778, LOC101496140, LOC101510420, LOC101511000, LOC101503950, LOC113783899
Mixed, incl. F-box protein At3g18720-like, and Leucine Rich Repeat: LOC101492065, LOC101494670, LOC101498744, LOC101496332, LOC101503950
Ribosomal protein L15, bacterial-type, and Ribosomal protein L24: LOC101495373, LOC101502824, LOC101507553, LOC101506260, LOC101500184
Mixed, incl. Small auxin-up RNA, and Casparian strip membrane protein domain: LOC101514390, LOC101497548, LOC101496903, LOC101506037, LOC101502190, LOC101509886, LOC101505732, LOC101512265, LOC101509476, LOC101505745, LOC101503807, LOC101489270, LOC101510124, LOC101504576, LOC101492521, LOC101493187, LOC101493418, LOC101496426, LOC101514462, LOC101513494, LOC101502664, LOC101510386, LOC101510609, LOC101500349, LOC101505795, LOC101508469, NAC45, LOC101500983, LOC101507317, LOC101511150, LOC101500886, LOC101500573, LOC101513631, LOC101503322, LOC101510631, LOC101496902, LOC101505592, LOC101492128, LOC101499203, LOC101502497, LOC101490437, LOC101504879, LOC101506585, LOC101494968, LOC101504567, LOC101488502, LOC101495520, LOC101492425, LOC101489521, LOC101505218, LOC101489586, LOC101507953, LOC101501616, LOC101514848, LOC101500292, LOC113785780, LOC101496754
Mixed, incl. Casparian strip membrane protein domain, and Small auxin-up RNA: LOC101497548, LOC101506037, LOC101502190, LOC101512265, LOC101505745, LOC101510124, LOC101504576, LOC101493187, LOC101496426, LOC101514462, LOC101513494, LOC101510386, LOC101510609, LOC101500349, LOC101508469, NAC45, LOC101500983, LOC101511150, LOC101500886, LOC101500573, LOC101513631, LOC101503322, LOC101510631, LOC101505592, LOC101492128, LOC101499203, LOC101502497, LOC101490437, LOC101504879, LOC101488502, LOC101492425, LOC101489521, LOC101505218, LOC101489586, LOC101507953, LOC101501616, LOC101500292, LOC101496754
Mixed, incl. FAR1 DNA binding domain, and Small auxin-up RNA: LOC101497548, LOC101506037, LOC101502190, LOC101505745, LOC101504576, LOC101493187, LOC101496426, LOC101514462, LOC101513494, LOC101510386, LOC101500349, LOC101508469, LOC101500886, LOC101503322, LOC101510631, LOC101499203, LOC101490437, LOC101504879, LOC101488502, LOC101492425, LOC101489521, LOC101505218, LOC101489586, LOC101507953, LOC101501616, LOC101500292, LOC101496754
Mixed, incl. FAR1 DNA binding domain, and Amyloplast: LOC101497548, LOC101505745, LOC101504576, LOC101496426, LOC101500349, LOC101510631, LOC101499203, LOC101488502, LOC101489586, LOC101507953
Mixed, incl. Amyloplast, and Cortical microtubule: LOC101505745, LOC101504576, LOC101496426, LOC101500349, LOC101507953
Mixed, incl. Protein of unknown function DUF936, plant, and Small auxin-up RNA: LOC101502190, LOC101514462, LOC101513494, LOC101510386, LOC101500886, LOC101503322, LOC101490437, LOC101504879, LOC101492425, LOC101489521, LOC101505218, LOC101501616, LOC101500292
Mixed, incl. Protein of unknown function DUF936, plant, and NFD6/NOXY2-like: LOC101502190, LOC101513494, LOC101504879, LOC101505218, LOC101501616
Pepsin-like domain, plant, and Small auxin-up RNA: LOC101514462, LOC101510386, LOC101490437, LOC101492425, LOC101500292
Mixed, incl. CASP-like protein 5, and AWPM-19-like: LOC101512265, LOC101510124, LOC101510609, NAC45, LOC101500983, LOC101511150, LOC101500573, LOC101513631, LOC101505592, LOC101492128, LOC101502497
Mixed, incl. CASP-like protein 5, and NAC domain-containing protein SOG1-like: LOC101510609, NAC45, LOC101500983, LOC101505592, LOC101502497
Mixed, incl. EPIDERMAL PATTERNING FACTOR-like protein, and Protein SOSEKI, magnoliopsida: LOC101514390, LOC101496903, LOC101509886, LOC101505732, LOC101509476, LOC101503807, LOC101489270, LOC101492521, LOC101493418, LOC101502664, LOC101505795, LOC101507317, LOC101496902, LOC101506585, LOC101494968, LOC101504567, LOC101495520, LOC101514848, LOC113785780
EPIDERMAL PATTERNING FACTOR-like protein, and MADS SRF-like: LOC101514390, LOC101509886, LOC101502664, LOC101506585, LOC101514848, LOC113785780
Mixed, incl. S-locus-specific glycoprotein/EP1, and Protein JASON: LOC101496903, LOC101509476, LOC101489270, LOC101492521, LOC101507317
Mixed, incl. mTERF, and Low psii accumulation1 / Rep27: LOC101508279, LOC101492839, LOC101508843, LOC101490159, LOC101503878
FLC EXPRESSOR/FLX-like, and Myb/SANT-like DNA-binding domain 4: LOC101506138, LOC101498587, LOC101495862, LOC101491493, LOC101511508
Mixed, incl. KIX domain, and CRIB domain-containing protein RIC1-like: LOC101503108, LOC101504630, LOC101512243, LOC101514502, LOC101503176, LOC101514585
Mixed, incl. E3 ubiquitin-protein ligase BOI-like, and Ras of Complex, Roc, domain of DAPkinase: LOC101492358, LOC101495063, LOC101488871, LOC101503103, LOC101500255, LOC101505382, LOC101499828, LOC101509178, LOC101506740, LOC101510965, LOC101494429
Mixed, incl. Death-like domain superfamily, and Positive regulation of brassinosteroid mediated signaling pathway: LOC101492358, LOC101495063, LOC101503103, LOC101509178, LOC101494429
Cell wall/vacuolar inhibitor of fructosidase, and Ion gated channel activity: LOC101502683, LOC101500006, LOC101513843, LOC101497899, LOC101510978
Mixed, incl. BAR domain, and Pleckstrin-like, plant: LOC101500863, LOC101490501, LOC101512750, LOC101505203, LOC113785509
Mixed, incl. C2H2-type zinc-finger protein AZF1/2/3-like, and Cysteine-type endopeptidase inhibitor activity: LOC101502669, LOC101489974, LOC101508294, LOC101515159, LOC101492310
Mixed, incl. Rho protein signal transduction, and Zinc finger protein WIP: LOC101505875, LOC101506094, LOC101492559, LOC101515290, LOC101508749, LOC101502327, LOC101495417, LOC101513749
Response to freezing, and Response to cold: LOC101504773, LOC101508022, LOC101509472, LOC101514767, LOC101497945
Mixed, incl. Protein LAX PANICLE 2-like, and Domain of unknown function DUF1664: LOC101502175, LOC101508072, LOC101506051, LOC101503623, LOC101498156, LOC101511353, LOC101498669
Mixed, incl. Bifunctional inhibitor/plant lipid transfer protein/seed storage helical domain, and Transcription factor PRE: LOC101501207, LOC101488455, LOC101495368, LOC101492369, LOC101510761, LOC101509893, LOC101498234, LOC101509478, LOC101495082, LOC101508117, LOC101497497, LOC101499155, LOC101506290, LOC101489729, LOC101494271, LOC101498730, LOC101493425, LOC101494481, LOC101490169, LOC101495888, LOC101502029, LOC101501701, LOC101512645, LOC101507099, LOC101513292, LOC101488216, LOC101501523, LOC101489016, LOC101515291, LOC101502422, LOC101492632, LOC101498382, LOC101498723, LOC101496425, LOC101495775, LOC101496097, LOC101497403, LOC101510149, LOC105851672, LOC101493156, LOC101498833, LOC101507929, LOC101507087, LOC101489329, LOC101492130, LOC101490460, LOC101508467, LOC101488546, LOC113784095, LOC101498749, LOC113786145, LOC101501077
